Organism: Selaginella moellendorffii
Source: MapMan bin assignment (PLAZA 5.0)

Genes assigned to this bin (1):
- SMO358G0506

MapMan bin: RNA biosynthesis > RNA polymerase II-dependent transcription > transcription initiation > TATA box-binding protein (TBP) regulation > NC2 regulator heterodimer > component alpha
Identifier: 15.3.3.6.1.1
Parent bin: RNA biosynthesis > RNA polymerase II-dependent transcription > transcription initiation > TATA box-binding protein (TBP) regulation > NC2 regulator heterodimer
